Organism: Coemansia reversa NRRL 1564. Proteins placed by automatic annotation (unreviewed entries).

Member: tRNA (guanine(46)-N(7))-methyltransferase (EC 2.1.1.33). Genes: TRM8 (COEREDRAFT_90351, A0A2G5BKV3)
  guanosine(46) in tRNA + S-adenosyl-L-methionine = N(7)-methylguanosine(46) in tRNA + S-adenosyl-L-homocysteine [RHEA:42708]
Other members. Genes: COEREDRAFT_6439 (A0A2G5BIB2)

Pathway: N(7)-methylguanine-tRNA biosynthesis (trna modification) in Coemansia reversa NRRL 1564.
